Purine salvage in Mannheimia haemolytica M42548

Genome GCF_000376645.1 (Gammaproteobacteria); 3 of 5 orthologous groups present.

- DeoD, Purine-nucleoside phosphorylase (COG0813; EC 2.4.2.1): MHH_RS26630 (WP_006247875.1, 239 aa)
- Apt, Adenine/guanine phosphoribosyltransferases (COG0503; EC 2.4.2.7): MHH_RS20005 (WP_006249088.1, 179 aa), MHH_RS20070 (WP_006251004.1, 157 aa)
- HptA, Hypoxanthine-guanine phosphoribosyltransferase (COG0634; EC 2.4.2.8): MHH_RS24180 (WP_006249222.1, 178 aa)
Not found in this genome: XapA (COG0005), Hpt1 (COG2236)
